A KEGG organism pathway
Organism: Labrys sp. KNU-23 (Prokaryotes > Bacteria > Alphaproteobacteria > Labrys)
Derived from the reference map by orthology, which does not show that the pathway is active here.

Reaction sequence 1:
(1) L-Aspartate => 4-Phospho-L-aspartate. ATP + L-Aspartate <=> ADP + 4-Phospho-L-aspartate (R00480, EC 2.7.2.4). Catalysed by aspartate kinase: FZC33_17355.
(2) 4-Phospho-L-aspartate => L-Aspartate 4-semialdehyde. L-Aspartate 4-semialdehyde + Orthophosphate + NADP+ <=> 4-Phospho-L-aspartate + NADPH + H+ (R02291, EC 1.2.1.11). Catalysed by aspartate-semialdehyde dehydrogenase: FZC33_18345.
(3) L-Aspartate 4-semialdehyde => (2S,4S)-4-Hydroxy-2,3,4,5-tetrahydrodipicolinate. L-Aspartate 4-semialdehyde + Pyruvate <=> (2S,4S)-4-Hydroxy-2,3,4,5-tetrahydrodipicolinate + H2O (R10147, EC 4.3.3.7). Catalysed by 4-hydroxy-tetrahydrodipicolinate synthase: FZC33_27490, FZC33_02295, FZC33_13685, dapA (FZC33_06215), FZC33_07070, FZC33_09925, FZC33_31165.
(4) (2S,4S)-4-Hydroxy-2,3,4,5-tetrahydrodipicolinate => 2,3,4,5-Tetrahydrodipicolinate. 2,3,4,5-Tetrahydrodipicolinate + NAD+ + H2O <=> (2S,4S)-4-Hydroxy-2,3,4,5-tetrahydrodipicolinate + NADH + H+ (R04198, EC 1.17.1.8). Catalysed by 4-hydroxy-tetrahydrodipicolinate reductase: FZC33_24990. Alternatively: 2,3,4,5-Tetrahydrodipicolinate + NADP+ + H2O <=> (2S,4S)-4-Hydroxy-2,3,4,5-tetrahydrodipicolinate + NADPH + H+ (R04199, EC 1.17.1.8). Catalysed by 4-hydroxy-tetrahydrodipicolinate reductase: FZC33_24990.
(5) 2,3,4,5-Tetrahydrodipicolinate => N-Succinyl-2-L-amino-6-oxoheptanedioate. Succinyl-CoA + 2,3,4,5-Tetrahydrodipicolinate + H2O <=> CoA + N-Succinyl-2-L-amino-6-oxoheptanedioate (R04365, EC 2.3.1.117). Catalysed by 2,3,4,5-tetrahydropyridine-2,6-dicarboxylate N-succinyltransferase: dapD (FZC33_26475).
(6) N-Succinyl-2-L-amino-6-oxoheptanedioate <=> N-Succinyl-LL-2,6-diaminoheptanedioate. N-Succinyl-LL-2,6-diaminoheptanedioate + 2-Oxoglutarate <=> N-Succinyl-2-L-amino-6-oxoheptanedioate + L-Glutamate (R04475, EC 2.6.1.17). Catalysed by acetylornithine/N-succinyldiaminopimelate aminotransferase: FZC33_26925; N-succinyldiaminopimelate aminotransferase: FZC33_25475.
(7) N-Succinyl-LL-2,6-diaminoheptanedioate => LL-2,6-Diaminoheptanedioate. N-Succinyl-LL-2,6-diaminoheptanedioate + H2O <=> Succinate + LL-2,6-Diaminoheptanedioate (R02734, EC 3.5.1.18). Catalysed by succinyl-diaminopimelate desuccinylase: dapE (FZC33_26470).
(8) LL-2,6-Diaminoheptanedioate <=> meso-2,6-Diaminoheptanedioate (R02735, EC 5.1.1.7). Catalysed by diaminopimelate epimerase: FZC33_21380, dapF (FZC33_21685).
(9) meso-2,6-Diaminoheptanedioate => L-Lysine. meso-2,6-Diaminoheptanedioate <=> L-Lysine + CO2 (R00451, EC 4.1.1.20). Catalysed by diaminopimelate decarboxylase: lysA (FZC33_20555).

Further reactions:
meso-2,6-Diaminoheptanedioate => UDP-N-acetylmuramoyl-L-alanyl-gamma-D-glutamyl-meso-2,6-diaminopimelate. ATP + UDP-N-acetylmuramoyl-L-alanyl-D-glutamate + meso-2,6-Diaminoheptanedioate <=> ADP + Orthophosphate + UDP-N-acetylmuramoyl-L-alanyl-gamma-D-glutamyl-meso-2,6-diaminopimelate (R02788, EC 6.3.2.13). Catalysed by UDP-N-acetylmuramoyl-L-alanyl-D-glutamate--2,6-diaminopimelate ligase: FZC33_13050.
UDP-N-acetylmuramoyl-L-alanyl-gamma-D-glutamyl-meso-2,6-diaminopimelate => UDP-N-acetylmuramoyl-L-alanyl-D-glutamyl-6-carboxy-L-lysyl-D-alanyl-D-alanine. ATP + UDP-N-acetylmuramoyl-L-alanyl-gamma-D-glutamyl-meso-2,6-diaminopimelate + D-Alanyl-D-alanine <=> ADP + Orthophosphate + UDP-N-acetylmuramoyl-L-alanyl-D-glutamyl-6-carboxy-L-lysyl-D-alanyl-D-alanine (R04617, EC 6.3.2.10). Catalysed by UDP-N-acetylmuramoyl-tripeptide--D-alanyl-D-alanine ligase: FZC33_25260.
L-Homoserine <=> L-Aspartate 4-semialdehyde. L-Homoserine + NAD+ <=> L-Aspartate 4-semialdehyde + NADH + H+ (R01773, EC 1.1.1.3). Catalysed by homoserine dehydrogenase: FZC33_33240.
L-Homoserine <=> L-Aspartate 4-semialdehyde. L-Homoserine + NADP+ <=> L-Aspartate 4-semialdehyde + NADPH + H+ (R01775, EC 1.1.1.3). Catalysed by homoserine dehydrogenase: FZC33_33240.

Name of this pathway: Lysine biosynthesis - Labrys sp. KNU-23
KEGG pathway lne00300
Class: Metabolism > Amino acid metabolism

Modules complete in this genome:
Lysine biosynthesis, succinyl-DAP pathway, aspartate => lysine (M00016)
